Pathway: Ribosome biogenesis in eukaryotes - Photobacterium gaetbulicola
KEGG pathway pgb03008
Organism: Photobacterium gaetbulicola (Prokaryotes > Bacteria > other Gammaproteobacteria > Photobacterium)
Projected from a reference pathway through KEGG orthologs, so not all of it need apply to this organism.
Class: Genetic Information Processing > Translation

Genes
- H744_2c0816: ribonuclease III [K03685; EC 3.1.26.3]
- H744_2c0067: oligoribonuclease [K13288; EC 3.1.-.-]
